putrescine degradation IV

Organism: Trifolium pratense
Source: RedcloverCyc enzyme list, placed on PMN pathways by enzyme name (computationally predicted pathway/genome database)

Identifier: PWY-2
Pathway class: Putrescine Degradation
Evidence in the reference record: experimental
References: PMID 9681017

Summary (from the reference record of this pathway):
General Backround Polyamines (the most common of which are putrescine, spermidine and spermine), a group of positively charged small molecules present in virtually in all living organisms, have been implicated in many biological processes, including binding to nucleic acids, stabilizing membranes, and stimulating several enzymes [PMID 3157043, 4873311, 1409623, 2185470]. Although polyamines are clearly necessary for optimal cell growth, a surplus of polyamines can cause inhibition of growth and protein synthesis [PMID 8223591], and thus a balance is desired between the production and breakdown of polyamines About This Pathway The unique feature of this pathway is the enzyme catalyzing the first step, a H2O2-generating copper-containing amine oxidase that acts upon putrescine.

Reaction steps:
1. dioxygen + H2O + putrescine => ammonium + hydrogen peroxide + 4-aminobutanal (EC 1.4.3.10; PUTRESCINE-OXIDASE-RXN)
   enzyme: putrescine oxidase, encoded by TP57577_TGAC_V2_GENE17595, TP57577_TGAC_V2_GENE40177, TP57577_TGAC_V2_GENE29657, TP57577_TGAC_V2_GENE28338, TP57577_TGAC_V2_GENE18410, TP57577_TGAC_V2_GENE5484
2. 4-aminobutanal <=> 1-pyrroline + H2O (EC 2.6.1.82; RXN-6423; spontaneous)
3. 4-aminobutanal + NAD+ + H2O => 4-aminobutanoate + NADH + 2 H+ (EC 1.2.1.19; AMINOBUTDEHYDROG-RXN)
   no enzyme is linked to this step in the database
   follows step 1

Genes (6): TP57577_TGAC_V2_GENE17595, TP57577_TGAC_V2_GENE40177, TP57577_TGAC_V2_GENE29657, TP57577_TGAC_V2_GENE28338, TP57577_TGAC_V2_GENE18410, TP57577_TGAC_V2_GENE5484
